UDP-N-acetyl-alpha-D-glucosamine biosynthesis in Dietzia lutea

Class: Nucleotide-sugar biosynthesis. Proteins placed by automatic annotation (unreviewed entries).

Sub-pathway: UDP-N-acetyl-alpha-D-glucosamine from N-acetyl-alpha-D-glucosamine 1-phosphate
Step 1 of 1: UDP-N-acetylglucosamine diphosphorylase (EC 2.7.7.23); glucosamine-1-phosphate N-acetyltransferase (EC 2.3.1.157). Genes: glmU (A6035_10670, A0A2S1R8C9)
  N-acetyl-alpha-D-glucosamine 1-phosphate + UTP + H(+) = UDP-N-acetyl-alpha-D-glucosamine + diphosphate [RHEA:13509]
  alpha-D-glucosamine 1-phosphate + acetyl-CoA = N-acetyl-alpha-D-glucosamine 1-phosphate + CoA + H(+) [RHEA:13725]
